Organism: Arabidopsis thaliana
Source: MapMan bin assignment (MapMan store resource 532)

Genes assigned to this bin (2):
- XPB1 (DNA repair helicase XPB1-like protein)
- XPB2 (homolog of Xeroderma pigmentosum complementation group B 2)

MapMan bin: DNA damage response > nucleotide excision repair (NER) > multi-functional TFIIh complex > core module > subunit SSL2/XPB
Identifier: 14.6.3.2.3
Parent bin: DNA damage response > nucleotide excision repair (NER) > multi-functional TFIIh complex > core module
